MapMan bin: Carbohydrate metabolism > nucleotide sugar biosynthesis > GDP-D-mannose biosynthesis
Species: Ananas comosus
Database: MapMan bin assignment (PLAZA 5.0)
Identifier: 3.13.1
Parent bin: Carbohydrate metabolism > nucleotide sugar biosynthesis
Child terms with annotated genes: Carbohydrate metabolism > nucleotide sugar biosynthesis > GDP-D-mannose biosynthesis > GDP-D-mannose pyrophosphorylase (VTC1) (3); Carbohydrate metabolism > nucleotide sugar biosynthesis > GDP-D-mannose biosynthesis > GDP-D-mannose pyrophosphorylase activator (KONJAC) (1); Carbohydrate metabolism > nucleotide sugar biosynthesis > GDP-D-mannose biosynthesis > GDP-D-mannose pyrophosphohydrolase (NUDT9) (1)

Carbohydrate metabolism > nucleotide sugar biosynthesis > GDP-D-mannose biosynthesis > GDP-D-mannose pyrophosphorylase (VTC1) (3):
- Aco013205
- LOC109724245 (probable mannose-1-phosphate guanylyltransferase 1)
- LOC109727987 (probable mannose-1-phosphate guanylyltransferase 1)

Carbohydrate metabolism > nucleotide sugar biosynthesis > GDP-D-mannose biosynthesis > GDP-D-mannose pyrophosphorylase activator (KONJAC) (1):
Aco003835

Carbohydrate metabolism > nucleotide sugar biosynthesis > GDP-D-mannose biosynthesis > GDP-D-mannose pyrophosphohydrolase (NUDT9) (1):
Aco017669
